IMP biosynthesis via de novo pathway in Nocardioides baekrokdamisoli

Class: Purine metabolism. Proteins placed by automatic annotation (unreviewed entries).

Sub-pathway: IMP from 5-formamido-1-(5-phospho-D-ribosyl)imidazole-4-carboxamide
Step 1 of 1: IMP cyclohydrolase (EC 3.5.4.10); phosphoribosylaminoimidazolecarboxamide formyltransferase (EC 2.1.2.3). Genes: purH (Back2_09210, A0A3G9IZM0)
  IMP + H2O = 5-formamido-1-(5-phospho-D-ribosyl)imidazole-4-carboxamide [RHEA:18445]
  (6R)-10-formyltetrahydrofolate + 5-amino-1-(5-phospho-beta-D-ribosyl)imidazole-4-carboxamide = 5-formamido-1-(5-phospho-D-ribosyl)imidazole-4-carboxamide + (6S)-5,6,7,8-tetrahydrofolate [RHEA:22192]

Sub-pathway: N(1)-(5-phospho-D-ribosyl)glycinamide from 5-phospho-alpha-D-ribose 1-diphosphate
Step 1 of 2: amidophosphoribosyltransferase (EC 2.4.2.14). Genes: purF (Back2_15170, A0A3G9IE28)
  5-phospho-beta-D-ribosylamine + L-glutamate + diphosphate = 5-phospho-alpha-D-ribose 1-diphosphate + L-glutamine + H2O [RHEA:14905]
Step 2 of 2: phosphoribosylamine--glycine ligase (EC 6.3.4.13). Genes: purD (Back2_15410, A0A3G9J1B5)
  5-phospho-beta-D-ribosylamine + glycine + ATP = N(1)-(5-phospho-beta-D-ribosyl)glycinamide + ADP + phosphate + H(+) [RHEA:17453]

Sub-pathway: N(2)-formyl-N(1)-(5-phospho-D-ribosyl)glycinamide from N(1)-(5-phospho-D-ribosyl)glycinamide (10-formyl THF route)
Step 1 of 1: phosphoribosylglycinamide formyltransferase 1 (EC 2.1.2.2). Genes: purN (Back2_09220, A0A3G9IKN7)
  N(1)-(5-phospho-beta-D-ribosyl)glycinamide + (6R)-10-formyltetrahydrofolate = N(2)-formyl-N(1)-(5-phospho-beta-D-ribosyl)glycinamide + (6S)-5,6,7,8-tetrahydrofolate + H(+) [RHEA:15053]

Sub-pathway: 5-amino-1-(5-phospho-D-ribosyl)imidazole from N(2)-formyl-N(1)-(5-phospho-D-ribosyl)glycinamide
Step 1 of 2: phosphoribosylformylglycinamidine synthase (EC 6.3.5.3). Genes: purS (Back2_15270, A0A3G9IE45), purL (Back2_15200, A0A3G9IXU4)
  N(2)-formyl-N(1)-(5-phospho-beta-D-ribosyl)glycinamide + L-glutamine + ATP + H2O = 2-formamido-N(1)-(5-O-phospho-beta-D-ribosyl)acetamidine + L-glutamate + ADP + phosphate + H(+) [RHEA:17129]
Step 1 of 2: phosphoribosylformylglycinamidine synthase (EC 6.3.5.3); glutaminase (EC 3.5.1.2). Genes: purQ (Back2_15260, A0A3G9J2L2)
  N(2)-formyl-N(1)-(5-phospho-beta-D-ribosyl)glycinamide + L-glutamine + ATP + H2O = 2-formamido-N(1)-(5-O-phospho-beta-D-ribosyl)acetamidine + L-glutamate + ADP + phosphate + H(+) [RHEA:17129]
  L-glutamine + H2O = L-glutamate + NH4(+) [RHEA:15889]
Step 2 of 2: phosphoribosylformylglycinamidine cyclo-ligase (EC 6.3.3.1). Genes: purM (Back2_15160, A0A3G9J2K4)
  2-formamido-N(1)-(5-O-phospho-beta-D-ribosyl)acetamidine + ATP = 5-amino-1-(5-phospho-beta-D-ribosyl)imidazole + ADP + phosphate + H(+) [RHEA:23032]

Sub-pathway: 5-amino-1-(5-phospho-D-ribosyl)imidazole-4-carboxylate from 5-amino-1-(5-phospho-D-ribosyl)imidazole (N5-CAIR route)
Step 1 of 2: 5-(carboxyamino)imidazole ribonucleotide synthase (EC 6.3.4.18). Genes: purK (Back2_08240, A0A3G9IC91)
  5-amino-1-(5-phospho-beta-D-ribosyl)imidazole + hydrogencarbonate + ATP = 5-carboxyamino-1-(5-phospho-D-ribosyl)imidazole + ADP + phosphate + 2 H(+) [RHEA:19317]
Step 2 of 2: 5-(carboxyamino)imidazole ribonucleotide mutase (EC 5.4.99.18). Genes: purE (Back2_08230, A0A3G9IDW3)
  5-carboxyamino-1-(5-phospho-D-ribosyl)imidazole + H(+) = 5-amino-1-(5-phospho-D-ribosyl)imidazole-4-carboxylate [RHEA:13193]

Sub-pathway: 5-amino-1-(5-phospho-D-ribosyl)imidazole-4-carboxamide from 5-amino-1-(5-phospho-D-ribosyl)imidazole-4-carboxylate
Step 1 of 2: phosphoribosylaminoimidazolesuccinocarboxamide synthase (EC 6.3.2.6). Genes: purC (Back2_15310, A0A3G9J1A4)
  5-amino-1-(5-phospho-D-ribosyl)imidazole-4-carboxylate + L-aspartate + ATP = (2S)-2-[5-amino-1-(5-phospho-beta-D-ribosyl)imidazole-4-carboxamido]succinate + ADP + phosphate + 2 H(+) [RHEA:22628]
Step 2 of 2: adenylosuccinate lyase (EC 4.3.2.2). Genes: purB (Back2_15330, A0A3G9IFZ6)
  (2S)-2-[5-amino-1-(5-phospho-beta-D-ribosyl)imidazole-4-carboxamido]succinate = 5-amino-1-(5-phospho-beta-D-ribosyl)imidazole-4-carboxamide + fumarate [RHEA:23920]
  N(6)-(1,2-dicarboxyethyl)-AMP = fumarate + AMP [RHEA:16853]

Sub-pathway: formate from 10-formyl-5,6,7,8-tetrahydrofolate
Step 1 of 1: formyltetrahydrofolate deformylase (EC 3.5.1.10). Genes: purU (Back2_00800, A0A3G9IUC8)
  (6R)-10-formyltetrahydrofolate + H2O = (6S)-5,6,7,8-tetrahydrofolate + formate + H(+) [RHEA:19833]
